Hydrogen sulfide biosynthesis in Rhizophagus clarus

Class: Sulfur metabolism. Proteins placed by automatic annotation (unreviewed entries).

Sub-pathway: sulfite from sulfate
Step 1 of 3: sulfate adenylyltransferase (EC 2.7.7.4); adenylyl-sulfate kinase (EC 2.7.1.25). Genes: MET3 (RclHR1_10060007, A0A2Z6QEQ6)
  sulfate + ATP + H(+) = adenosine 5'-phosphosulfate + diphosphate [RHEA:18133]
  adenosine 5'-phosphosulfate + ATP = 3'-phosphoadenylyl sulfate + ADP + H(+) [RHEA:24152]
Step 2 of 3: adenylyl-sulfate kinase (EC 2.7.1.25). Genes: RclHR1_07160008 (A0A2Z6SB47)
  adenosine 5'-phosphosulfate + ATP = 3'-phosphoadenylyl sulfate + ADP + H(+) [RHEA:24152]
